Ascorbate and aldarate metabolism - Bacillus shivajii
KEGG pathway bshi00053
Organism: Bacillus shivajii (Prokaryotes > Bacteria > Bacilli > Bacillus)
Projected from a reference pathway through KEGG orthologs, so not all of it need apply to this organism.
Only part of this genome's gene assignments is listed here.
Class: Metabolism > Carbohydrate metabolism

[Reactions]
D-Glucuronolactone <=> D-Glucarate. D-Glucuronolactone + NAD+ + 2 H2O <=> D-Glucarate + NADH + H+ (R02957, EC 1.2.1.3). Catalysed by aldehyde dehydrogenase (NAD+): LGQ02_04435.
2,5-Dioxopentanoate <=> 2-Oxoglutarate. 2,5-Dioxopentanoate + NADP+ + H2O <=> 2-Oxoglutarate + NADPH + H+ (R00264, EC 1.2.1.3). Catalysed by aldehyde dehydrogenase (NAD+): LGQ02_04435.
